MapMan bin: Protein biosynthesis > ribosome biogenesis > large ribosomal subunit (LSU) > LSU proteome > component RPL35a
Species: Trochodendron aralioides
Database: MapMan bin assignment (PLAZA 5.0)
Identifier: 17.1.2.1.36
Parent bin: Protein biosynthesis > ribosome biogenesis > large ribosomal subunit (LSU) > LSU proteome

Genes assigned to this bin (2):
- TAR623G1575
- TAR633G1189
